Organism: Symbiodinium pilosum. Proteins placed by automatic annotation (unreviewed entries).

Member: ribokinase (EC 2.7.1.15). Genes: SPIL2461_LOCUS8158 (A0A812P419)
  D-ribose + ATP = D-ribose 5-phosphate + ADP + H(+) [RHEA:13697]

Pathway: glycerol degradation via glycerol kinase pathway (polyol metabolism) in Symbiodinium pilosum.
